Riboflavin metabolism - Fibrella sp. ES10-3-2-2
KEGG pathway fib00740
Organism: Fibrella sp. ES10-3-2-2 (Prokaryotes > Bacteria > Bacteroidota > Fibrella)
Projected from a reference pathway through KEGG orthologs, so not all of it need apply to this organism.
Class: Metabolism > Metabolism of cofactors and vitamins

Riboflavin biosynthesis, plants and bacteria, GTP => riboflavin/FMN/FAD (module M00125, partly present)
1) GTP => 2,5-Diamino-6-(5-phospho-D-ribosylamino)pyrimidin-4(3H)-one. GTP + 4 H2O <=> Formate + 2,5-Diamino-6-(5-phospho-D-ribosylamino)pyrimidin-4(3H)-one + 2 Orthophosphate (R00425, EC 3.5.4.25). Catalysed by 3,4-dihydroxy 2-butanone 4-phosphate synthase / GTP cyclohydrolase II: A6C57_12090.
2) 2,5-Diamino-6-(5-phospho-D-ribosylamino)pyrimidin-4(3H)-one => 5-Amino-6-(5'-phosphoribosylamino)uracil. 2,5-Diamino-6-(5-phospho-D-ribosylamino)pyrimidin-4(3H)-one + H2O <=> 5-Amino-6-(5'-phosphoribosylamino)uracil + Ammonia (R03459, EC 3.5.4.26). Catalysed by diaminohydroxyphosphoribosylaminopyrimidine deaminase / 5-amino-6-(5-phosphoribosylamino)uracil reductase: A6C57_01905.
3) 5-Amino-6-(5'-phosphoribosylamino)uracil => 5-Amino-6-(5'-phospho-D-ribitylamino)uracil. 5-Amino-6-(5'-phospho-D-ribitylamino)uracil + NADP+ <=> 5-Amino-6-(5'-phosphoribosylamino)uracil + NADPH + H+ (R03458, EC 1.1.1.193). Catalysed by diaminohydroxyphosphoribosylaminopyrimidine deaminase / 5-amino-6-(5-phosphoribosylamino)uracil reductase: A6C57_01905.
4) 5-Amino-6-(5'-phospho-D-ribitylamino)uracil => 5-Amino-6-(1-D-ribitylamino)uracil. Reaction R07280. No gene is listed for this step.
5) New starting compound: D-Ribulose 5-phosphate => L-3,4-Dihydroxybutan-2-one 4-phosphate. D-Ribulose 5-phosphate <=> L-3,4-Dihydroxybutan-2-one 4-phosphate + Formate (R07281, EC 4.1.99.12). Catalysed by 3,4-dihydroxy 2-butanone 4-phosphate synthase / GTP cyclohydrolase II: A6C57_12090.
6) 5-Amino-6-(1-D-ribitylamino)uracil + L-3,4-Dihydroxybutan-2-one 4-phosphate => 6,7-Dimethyl-8-(D-ribityl)lumazine. 5-Amino-6-(1-D-ribitylamino)uracil + L-3,4-Dihydroxybutan-2-one 4-phosphate <=> 6,7-Dimethyl-8-(D-ribityl)lumazine + 2 H2O + Orthophosphate (R04457, EC 2.5.1.78). Catalysed by 6,7-dimethyl-8-ribityllumazine synthase: A6C57_12265.
7) 6,7-Dimethyl-8-(D-ribityl)lumazine => Riboflavin. 2 6,7-Dimethyl-8-(D-ribityl)lumazine <=> Riboflavin + 5-Amino-6-(1-D-ribitylamino)uracil (R00066, EC 2.5.1.9). Catalysed by riboflavin synthase: A6C57_14440.
8) Riboflavin => FMN. ATP + Riboflavin <=> ADP + FMN (R00549, EC 2.7.1.26). Catalysed by riboflavin kinase / FMN adenylyltransferase: A6C57_23890.
9) FMN => FAD. ATP + FMN <=> Diphosphate + FAD (R00161, EC 2.7.7.2). Catalysed by riboflavin kinase / FMN adenylyltransferase: A6C57_23890.
